Vesicle trafficking > retrograde trafficking > vesicle tethering > DSL1 tethering complex > component MAG2
Chenopodium quinoa, MapMan bin assignment (MapMan store resource 546)

Identifier: 22.2.3.2.1
Parent bin: Vesicle trafficking > retrograde trafficking > vesicle tethering > DSL1 tethering complex

Genes assigned to this bin (4):
- aur62038027-ra
- aur62006591-ra
- aur62014508-ra
- aur62000246-ra
